Nucleotide Metabolism in Fibrella aestuarina BUZ 2
Subsystem of EMBL GEMs Fibrella aestuarina BUZ 2, a genome-scale metabolic model of Fibrella aestuarina BUZ 2. It holds 3 reactions and 3 genes.
The model file names no subsystems; reactions are grouped by the subsystem or pathway that their identifiers have in BiGG, VMH, KEGG or MetaCyc, so a group may be only a fragment of its pathway.

reaction | equation | compartment | EC | gene rule | PMID
ADK2: Adenylate kinase (Inorganic triphosphate) | AMP + Inorganic triphosphate <-> ADP + Diphosphate | cytosol | 2.7.4.3 | WP_015329892.1 | -
CMPDAi: CMP deaminase | CMP + H+ + H2O -> Ammonium + UMP | cytosol | 3.5.4.12 | WP_015331079.1 | -
CTPS1: CTP synthase  NH3 | ATP + Ammonium + UTP -> ADP + CTP + 2 H+ + Phosphate | cytosol | 6.3.4.2 | WP_015333283.1 | -